Folate metabolism in Scardovia inopinata F0304
Subsystem of AGORA2 Scardovia inopinata F0304, a genome-scale metabolic model of Scardovia inopinata F0304, version 2.01. It holds 24 reactions and 16 genes.

1. Meso-diaminopimelate D-dehydrogenase, EC 1.4.1.16
   meso-2,6-Diaminoheptanedioate + H2O + NADP+ ⇌ H+ + L-2-Amino-6-oxopimelate + NADPH + Ammonium  (cytosol)
   Genes: 641146.3.956.peg
   MetaNetX MNXR93769

2. dihydroneopterin aldolase, EC 4.1.2.25
   Dihydroneopterin → 2-Amino-4-hydroxy-6-hydroxymethyl-7,8-dihydropteridine + glycolaldehyde  (cytosol)
   Genes: 641146.3.534_7.peg
   MetaNetX MNXR1567

3. dihydropteroate synthase, EC 2.5.1.15
   2-Amino-4-hydroxy-6-hydroxymethyl-7,8-dihydropteridine + 4-Aminobenzoate → Dihydropteroate + H2O  (cytosol)
   Genes: g.2728.peg.284
   MetaNetX MNXR1587

4. dihydrofolate synthase, EC 6.3.2.12
   ATP + Dihydropteroate + L-glutamate → ADP + 7,8-Dihydrofolate + H+ + phosphate  (cytosol)
   Genes: 641146.3.988_11_19.peg
   MetaNetX MNXR32670

5. dihydrofolate reductase, EC 1.5.1.3
   7,8-Dihydrofolate + NADP+ ⇌ Folate + NADPH  (cytosol)
   Genes: g.2728.peg.768
   MetaNetX MNXR2269

6. Dihydrofolate Reductase, EC 1.5.1.3
   7,8-Dihydrofolate + H+ + NADPH ⇌ NADP+ + 5,6,7,8-Tetrahydrofolate  (cytosol)
   Genes: 641146.3.522_12.peg
   Rhea 15012; KEGG R00939; MetaNetX MNXR97401

7. Folylpolyglutamate Synthetase, EC 6.3.2.17
   ATP + 4 L-glutamate + 5,6,7,8-Tetrahydrofolate → pentaglutamyl folate (THF) + ADP + 3 H2O + H+ + phosphate  (cytosol)
   Genes: 641146.3.peg.988

8. TetrahydrofolateL-glutamate gamma-ligase (ADP-forming), EC 6.3.2.17
   ATP + L-glutamate + 5,6,7,8-Tetrahydrofolate → ADP + H+ + phosphate + Tetrahydrofolyl-[Glu](2)  (cytosol)
   Genes: 641146.3.988_11_19.peg
   MetaNetX MNXR82872

9. Formate-Tetrahydrofolate Ligase, EC 6.3.2.17
   ATP + Formate + 5,6,7,8-Tetrahydrofolate → 10-Formyltetrahydrofolate + ADP + phosphate  (cytosol)
   Genes: g.2728.peg.636
   MetaNetX MNXR2319

10. Folylpolyglutamate Synthetase (10Fthf), EC 6.3.2.17
   10-Formyltetrahydrofolate + ATP + 4 L-glutamate → 10-formyltetrahydrofolate-[Glu](5) + ADP + 3 H2O + H+ + phosphate  (cytosol)
   Genes: g.2728.peg.1007 and g.2728.peg.1007
   MetaNetX MNXR81305

11. Methenyltetrahydrofolate Cyclohydrolase, EC 3.5.4.9
   H2O + 5,10-Methenyltetrahydrofolate ⇌ 10-Formyltetrahydrofolate + H+  (cytosol)
   Genes: g.2728.peg.636 or (g.2728.peg.1035 and g.2728.peg.1035)
   Rhea 23703; KEGG R01655; MetaNetX MNXR101748

12. Glutamate formiminotransferase (EC 2.1.2.5) @ Glutamate formyltransferase
   5-Formiminotetrahydrofolate + L-glutamate ⇌ N-Formimidoyl-L-glutamate + H+ + 5,6,7,8-Tetrahydrofolate  (cytosol)
   Genes: g.2728.peg.218
   MetaNetX MNXR32839

13. 2-amino-4-hydroxy-6-hydroxymethyldihydropteridine diphosphokinase, EC 2.7.6.3
   2-Amino-4-hydroxy-6-hydroxymethyl-7,8-dihydropteridine + ATP → 2-Amino-4-hydroxy-6-hydroxymethyl-7,8-dihydropteridine diphosphate + AMP + H+  (cytosol)
   Genes: 641146.3.534_7.peg
   MetaNetX MNXR55638

14. dihydropteroate synthase, EC 2.5.1.15
   2-Amino-4-hydroxy-6-hydroxymethyl-7,8-dihydropteridine diphosphate + 4-Aminobenzoate → Dihydropteroate + Diphosphate  (cytosol)
   Genes: 641146.3.533.peg
   MetaNetX MNXR69004

15. dihydroneopterin aldolase, EC 4.1.2.25
   Dihydroneopterin → 6-hydroxymethyl dihydropterin + glycolaldehyde  (cytosol)
   Genes: 641146.3.peg.534

16. 6-hydroxymethyl-dihydropterin pyrophosphokinase, EC 2.7.6.3
   6-hydroxymethyl dihydropterin + ATP → 6-hydroxymethyl-dihydropterin pyrophosphate + AMP + H+  (cytosol)
   Genes: 641146.3.peg.534

17. dihydropteroate synthase, EC 2.5.1.15
   4-Aminobenzoate + 6-hydroxymethyl-dihydropterin pyrophosphate → Dihydropteroate + Diphosphate  (cytosol)
   Genes: 641146.3.peg.533

18. 5-Formethyltetrahydrofolate Cyclo-Ligase, EC 6.3.3.2
   5-formyltetrahydrofolate(2-) + ATP → ADP + 5,10-Methenyltetrahydrofolate + phosphate  (cytosol)
   Genes: g.2728.peg.849
   Rhea 10491; KEGG R02301; MetaNetX MNXR99668

19. Methylenetetrahydrofolate Dehydrogenase (NADP), EC 1.5.1.5
   5,10-Methylenetetrahydrofolate + NADP+ ⇌ 5,10-Methenyltetrahydrofolate + NADPH  (cytosol)
   Genes: g.2728.peg.1035 and g.2728.peg.1035
   Rhea 22815; KEGG R01220; MetaNetX MNXR101749

20. methylenetetrahydrofolate reductase NADPH2, EC 1.5.1.20
   5-Methyltetrahydrofolate + NADP+ ⇌ 2 H+ + 5,10-Methylenetetrahydrofolate + NADPH  (cytosol)
   MetaNetX MNXR3645

21. GTP 7, 8-8, 9-Dihydrolase, EC 3.5.4.16
   GTP + H2O → Formamidopyrimidine nucleoside triphosphate  (cytosol)
   Genes: g.2728.peg.163
   MetaNetX MNXR2834

22. Formamidopyrimidine Nucleoside Triphosphate 7, 8-8, 9-Dihydrolase, EC 3.5.4.16
   Formamidopyrimidine nucleoside triphosphate + H2O → 2,5-Diaminopyrimidine nucleoside triphosphate + Formate + H+  (cytosol)
   Genes: g.2728.peg.163
   MetaNetX MNXR85297

23. GTP 7, 8-8, 9-Dihydrolase, EC 3.5.4.16
   2,5-Diaminopyrimidine nucleoside triphosphate → 2,5-Diamino-6-(5-triphosphoryl-3,4-trihydroxy-2-oxopentyl)- amino-4-oxopyrimidine  (cytosol)
   Genes: g.2728.peg.163
   MetaNetX MNXR74388

24. 2-Amino-4-Hydroxy-6- (Erythro-1, 2, 3-Trihydroxypropyl) Dihydropteridine Triphosphate 7, 8-8, 9-Dihydrolase, EC 3.5.4.16
   7,8-dihydroneopterin 3-triphosphate(4-) + H2O → 2,5-Diamino-6-(5-triphosphoryl-3,4-trihydroxy-2-oxopentyl)- amino-4-oxopyrimidine  (cytosol)
   Genes: g.2728.peg.163
   MetaNetX MNXR74304